Organism: Paraprevotella xylaniphila YIT 11841, genome GCF_900683745.1 (Bacteroidota); 8 of 9 orthologous groups of one pathway present.

- FolE, GTP cyclohydrolase I (COG0302; EC 3.5.4.16): E0E47_RS08810 (WP_008626816.1, 195 aa)
  GTP + H2O = 7,8-dihydroneopterin 3'-triphosphate + formate + H(+)
- NIF3, GTP cyclohydrolase II (COG0327; EC 3.5.4.16): E0E47_RS04440 (WP_040602844.1, 269 aa)
  GTP + H2O = 7,8-dihydroneopterin 3'-triphosphate + formate + H(+)
- PhoA, Alkaline phosphatase (COG1785; EC 3.1.3.1): E0E47_RS12710 (WP_130894380.1, 458 aa)
  a phosphate monoester + H2O = an alcohol + phosphate
- FolB, Dihydroneopterin aldolase (COG1539; EC 4.1.2.25): E0E47_RS07780 (WP_130893372.1, 127 aa)
  7,8-dihydroneopterin = 6-hydroxymethyl-7,8-dihydropterin + glycolaldehyde
- FolK, 7,8-dihydro-6-hydroxymethylpterin-pyrophosphokinase (COG0801; EC 2.7.6.3): E0E47_RS03405 (WP_008629157.1, 124 aa), E0E47_RS11565 (WP_008627908.1, 167 aa)
  6-hydroxymethyl-7,8-dihydropterin + ATP = (7,8-dihydropterin-6-yl)methyl diphosphate + AMP + H(+)
- FolP, Dihydropteroate synthase (COG0294; EC 2.5.1.15): E0E47_RS08375 (WP_008625531.1, 283 aa)
  (7,8-dihydropterin-6-yl)methyl diphosphate + 4-aminobenzoate = 7,8-dihydropteroate + diphosphate
- FolC, Folylpolyglutamate synthase/Dihydrofolate synthase (COG0285; EC 6.3.2.12;EC 6.3.2.17): E0E47_RS02390 (WP_130892772.1, 431 aa)
  7,8-dihydropteroate + L-glutamate + ATP = 7,8-dihydrofolate + ADP + phosphate + H(+); (6S)-5,6,7,8-tetrahydrofolyl-(gamma-L-Glu)(n) + L-glutamate + ATP = (6S)-5,6,7,8-tetrahydrofolyl-(gamma-L-Glu)(n+1) + ADP + phosphate + H(+)
- FolA, Dihydrofolate reductase (COG0262; EC 1.5.1.3): E0E47_RS06575 (WP_008627633.1, 163 aa), E0E47_RS15305 (WP_008629866.1, 165 aa)
  (6S)-5,6,7,8-tetrahydrofolate + NADP(+) = 7,8-dihydrofolate + NADPH + H(+)
Not found in this genome: FolE2 (COG1469)

Pathway or system: Folate biosynthesis.
